L-isoleucine biosynthesis in Actinotalea bogoriensis 69B4 = DSM 16987

Class: Amino-acid biosynthesis. Proteins placed by automatic annotation (unreviewed entries).

Sub-pathway: 2-oxobutanoate from pyruvate
Step 1 of 3: (R)-citramalate synthase (EC 2.3.3.21). Genes: N869_12570 (A0A0A0C2J0)
  pyruvate + acetyl-CoA + H2O = (3R)-citramalate + CoA + H(+) [RHEA:19045]

Sub-pathway: L-isoleucine from 2-oxobutanoate
Step 1 of 4: acetolactate synthase (EC 2.2.1.6). Genes: N869_12600 (A0A0A0C2J2), N869_12595 (A0A0A0C2J3)
  2 pyruvate + H(+) = (2S)-2-acetolactate + CO2 [RHEA:25249]
Step 2 of 4: ketol-acid reductoisomerase (NADP(+)) (EC 1.1.1.86); ketol-acid reductoisomerase [NAD(P)(+)] (EC 1.1.1.383). Genes: ilvC (N869_12590, A0A0A0C4W4)
  (2R)-2,3-dihydroxy-3-methylbutanoate + NADP(+) = (2S)-2-acetolactate + NADPH + H(+) [RHEA:22068]
  (2R,3R)-2,3-dihydroxy-3-methylpentanoate + NADP(+) = (S)-2-ethyl-2-hydroxy-3-oxobutanoate + NADPH + H(+) [RHEA:13493]
Step 3 of 4: dihydroxy-acid dehydratase (EC 4.2.1.9). Genes: ilvD (N869_12605, A0A0A0C316)
  (2R,3R)-2,3-dihydroxy-3-methylpentanoate = (S)-3-methyl-2-oxopentanoate + H2O [RHEA:27694]
  (2R)-2,3-dihydroxy-3-methylbutanoate = 3-methyl-2-oxobutanoate + H2O [RHEA:24809]
Step 4 of 4: branched-chain-amino-acid transaminase (EC 2.6.1.42). Genes: N869_12575 (A0A0A0C2I7)
  L-leucine + 2-oxoglutarate = 4-methyl-2-oxopentanoate + L-glutamate [RHEA:18321]
  L-valine + 2-oxoglutarate = 3-methyl-2-oxobutanoate + L-glutamate [RHEA:24813]
  L-isoleucine + 2-oxoglutarate = (S)-3-methyl-2-oxopentanoate + L-glutamate [RHEA:24801]
